Organism: Thermosediminibacter litoriperuensis. Proteins placed by automatic annotation (unreviewed entries).

Sub-pathway: acetyl-CoA from acetate
Step 1 of 2: acetate kinase (EC 2.7.2.1). Genes: ackA (LZ11_00140, A0A5S5B096)
  acetate + ATP = acetyl phosphate + ADP [RHEA:11352]

Pathway: acetyl-CoA biosynthesis (metabolic intermediate biosynthesis) in Thermosediminibacter litoriperuensis.
